# Biotin metabolism - Shouchella clausii
KEGG pathway bcl00780
Organism: Shouchella clausii (Prokaryotes > Bacteria > Bacilli > Shouchella)
Projected from a reference pathway through KEGG orthologs, so not all of it need apply to this organism.
Class: Metabolism > Metabolism of cofactors and vitamins

Biotin (vitamin H or vitamin B7) is the essential cofactor of biotin-dependent carboxylases, such as pyruvate carboxylase and acetyl-CoA carboxylase. Mammals cannot synthesize biotin, while in bacteria, fungi, and plants it is synthesized from pimelate thioester through different pathways. In E. coli and many organisms, pimelate thioester is derived from malonyl-ACP. The pathway starts with the methylation to malonyl-ACP methyl ester, followed by the fatty acid chain elongation cycle to form pimeloyl-ACP methyl ester, which is then demethylated to form pimeloyl-ACP. Pimeloyl-ACP is converted to biotin through the final four steps in the biotin bicyclic ring assembly, which are conserved among biotin-producing organisms. In B. subtilis, biotin is derived from pimeloyl-ACP formed by oxidative cleavage of long-chain acyl-ACPs. Some bacteria synthesize biotin from pimeloyl-CoA derived from pimelate. Biotin is covalently attached to biotin-dependent carboxylase by biotin protein ligase, also known as holocarboxylase synthase in mammals, to form an active holocarboxylase. After degradation of the biotinylated carboxylase into biocytin, it is further degraded by biotinidase to release free biotin, which is recycled in holocarboxylase synthesis. Biotin is catabolized by beta-oxidation of the valeric acid side chain or oxidation of sulfur in the heterocyclic ring.

[Pimeloyl-ACP biosynthesis, BioC-BioH pathway, malonyl-ACP => pimeloyl-ACP (module M00572, partly present)]
Step 1: Malonyl-[acyl-carrier protein] => Malonyl-[acp] methyl ester. Reaction R09543. No gene is listed for this step.
Step 2: Malonyl-[acp] methyl ester => 3-Ketoglutaryl-[acp] methyl ester. Malonyl-[acp] methyl ester + Malonyl-[acyl-carrier protein] <=> 3-Ketoglutaryl-[acp] methyl ester + CO2 + Acyl-carrier protein (R10115, EC 2.3.1.179). Catalysed by 3-oxoacyl-[acyl-carrier-protein] synthase II: fabF (ABC2546).
Step 3: 3-Ketoglutaryl-[acp] methyl ester => 3-Hydroxyglutaryl-[acp] methyl ester. 3-Ketoglutaryl-[acp] methyl ester + NADPH + H+ <=> 3-Hydroxyglutaryl-[acp] methyl ester + NADP+ (R10116, EC 1.1.1.100). Catalysed by 3-oxoacyl-[acyl-carrier protein] reductase: ABC0368, ABC2206, fabG (ABC2301), ABC2734, ABC3532, ABC3620.
Step 4: 3-Hydroxyglutaryl-[acp] methyl ester => Enoylglutaryl-[acp] methyl ester. 3-Hydroxyglutaryl-[acp] methyl ester <=> Enoylglutaryl-[acp] methyl ester + H2O (R10117, EC 4.2.1.59). Catalysed by 3-hydroxyacyl-[acyl-carrier-protein] dehydratase: ABC3832.
Step 5: Enoylglutaryl-[acp] methyl ester => Glutaryl-[acp] methyl ester. Enoylglutaryl-[acp] methyl ester + NADPH + H+ <=> Glutaryl-[acp] methyl ester + NADP+ (R10118, EC 1.3.1.10). Catalysed by enoyl-[acyl-carrier protein] reductase I: fabI (ABC2517).
Step 6: Glutaryl-[acp] methyl ester => 3-Ketopimeloyl-[acp] methyl ester. Glutaryl-[acp] methyl ester + Malonyl-[acyl-carrier protein] <=> 3-Ketopimeloyl-[acp] methyl ester + CO2 + Acyl-carrier protein (R10119, EC 2.3.1.179). Catalysed by 3-oxoacyl-[acyl-carrier-protein] synthase II: fabF.
Step 7: 3-Ketopimeloyl-[acp] methyl ester => 3-Hydroxypimeloyl-[acp] methyl ester. 3-Ketopimeloyl-[acp] methyl ester + NADPH + H+ <=> 3-Hydroxypimeloyl-[acp] methyl ester + NADP+ (R10120, EC 1.1.1.100). Catalysed by 3-oxoacyl-[acyl-carrier protein] reductase: ABC0368, ABC2206, fabG, ABC2734, ABC3532, ABC3620.
Step 8: 3-Hydroxypimeloyl-[acp] methyl ester => Enoylpimeloyl-[acp] methyl ester. 3-Hydroxypimeloyl-[acp] methyl ester <=> Enoylpimeloyl-[acp] methyl ester + H2O (R10121, EC 4.2.1.59). Catalysed by 3-hydroxyacyl-[acyl-carrier-protein] dehydratase: ABC3832.
Step 9: Enoylpimeloyl-[acp] methyl ester => Pimeloyl-[acyl-carrier protein] methyl ester. Enoylpimeloyl-[acp] methyl ester + NADPH + H+ <=> Pimeloyl-[acyl-carrier protein] methyl ester + NADP+ (R10122, EC 1.3.1.10). Catalysed by enoyl-[acyl-carrier protein] reductase I: fabI.
Step 10: Pimeloyl-[acyl-carrier protein] methyl ester => Pimeloyl-[acyl-carrier protein]. Reaction R09725. No gene is listed for this step.

[Further reactions]
Biotin => Biotinyl-5'-AMP. ATP + Biotin <=> Diphosphate + Biotinyl-5'-AMP (R01074, EC 6.3.4.15). Catalysed by BirA family transcriptional regulator, biotin operon repressor / biotin---[acetyl-CoA-carboxylase] ligase: birA (ABC2068).
Biotinyl-5'-AMP => Holo-[carboxylase]. Biotinyl-5'-AMP + Apo-[carboxylase] <=> AMP + Holo-[carboxylase] (R05145, EC 6.3.4.15). Catalysed by BirA family transcriptional regulator, biotin operon repressor / biotin---[acetyl-CoA-carboxylase] ligase: birA.

[Compounds on the reference map, across all species]
L-Lysine; Urea; Biotin; 7,8-Diaminononanoate; Pimeloyl-CoA; 8-Amino-7-oxononanoate; Malonyl-[acyl-carrier protein]; Biotinyl-CoA; Dethiobiotin; Pimelate; Biocytin; Biotinyl-5'-AMP; Holo-[carboxylase]; Malonyl-[acp] methyl ester; Pimeloyl-[acyl-carrier protein]; Pimeloyl-[acyl-carrier protein] methyl ester; 3-Ketoglutaryl-[acp] methyl ester; 3-Hydroxyglutaryl-[acp] methyl ester; Enoylglutaryl-[acp] methyl ester; Glutaryl-[acp] methyl ester; 3-Ketopimeloyl-[acp] methyl ester; 3-Hydroxypimeloyl-[acp] methyl ester; Enoylpimeloyl-[acp] methyl ester; Bisnorbiotin; Tetranorbiotin; Biotin sulfoxide; Biotin sulfone; Long-chain acyl-[acyl-carrier protein]; 8-Amino-7-(carboxyamino)nonanoate

[Related pathways]
Fatty acid biosynthesis; Lysine degradation
